EMBL GEMs Oceanibacterium hippocampi CECT 7691: Lysine biosynthesis
Organism: Oceanibacterium hippocampi CECT 7691
3 reactions and 2 genes.
The model file names no subsystems; reactions are grouped by the subsystem or pathway that their identifiers have in BiGG, VMH, KEGG or MetaCyc, so a group may be only a fragment of its pathway.

- Acetyl-CoA + H2O + 2,3,4,5-Tetrahydrodipicolinate => CoA + N-Acetyl-L-2-amino-6-oxopimelate in the cytosol. L-2,3,4,5-tetrahydrodipicolinate N2-acetyltransferase (EC 2.3.1.89), encoded by WP_085884148.1.
- L-Glutamate + N-Acetyl-L-2-amino-6-oxopimelate <=> 2-Oxoglutarate + N6-Acetyl-LL-2,6-diaminoheptanedioate in the cytosol. E N-acetyl-L,L-diaminopimelate aminotransferase (EC 2.6.1.-), encoded by WP_085882063.1.
- H2O + N6-Acetyl-LL-2,6-diaminoheptanedioate <=> LL-2,6-Diaminoheptanedioate + Acetate in the cytosol. N-acetyl-L,L-diaminopimelate deacetylase (EC 3.5.1.47), no gene assigned.

Genes: WP_085882063.1, WP_085884148.1